# CCNA2
Organism: Homo sapiens
Modification: phosphorylation
Evidence: text mining, prediction, high-throughput screens or automatic expansion of pathway diagrams; not curated as such by hand; the effect may be indirect
Protein name: Cyclin-A2

Proteins and sites reported downstream:
- BAD: Ser75 [Sparser; PMID 19583808]
- CEBPB: Ser231 [RLIMS-P; PMID 17601773]
- EEF2: Ser595 [Sparser; PMID 31108082]
- FEN1: Ser187 [Sparser; PMID 20929870]
- ID2: Ser5 [Sparser; PMID 15246250]
- ID3: Ser5 [Sparser; PMID 15246250]
- PLK1: Thr210 [Sparser; PMID 33771996]
- RAG2: Thr490 [Sparser; PMID 28867784]
- RB1: Thr826 [RLIMS-P; PMID 9139732]
- SAMHD1: Thr592 [RLIMS-P, Sparser; PMID 24623419, 25847232, 30039733, 30959264]
- SIRT2: Ser368 [Sparser; PMID 20680393]
- SLBP: Thr61 [Sparser; PMID 27773672]
- TP53: Ser378 [RLIMS-P; PMID 14640983]